Pathway: Novobiocin biosynthesis - Corynebacterium sp. SCR221107
KEGG pathway cors00401
Organism: Corynebacterium sp. SCR221107 (Prokaryotes > Bacteria > Actinomycetota > Corynebacterium)
The steps and any description are KEGG's general ones. This genome's genes are matched to them by orthology.
Class: Metabolism > Biosynthesis of other secondary metabolites

Reactions:
  L-Tyrosine <=> 3-(4-Hydroxyphenyl)pyruvate. L-Tyrosine + 2-Oxoglutarate <=> 3-(4-Hydroxyphenyl)pyruvate + L-Glutamate (R00734, EC 2.6.1.9). Catalysed by histidinol-phosphate aminotransferase: hisC (PAB09_00910), PAB09_08660, cobC (PAB09_09240).
  Prephenate => 3-(4-Hydroxyphenyl)pyruvate. Prephenate + NAD+ <=> 3-(4-Hydroxyphenyl)pyruvate + CO2 + NADH + H+ (R01728, EC 1.3.1.12). Catalysed by prephenate dehydrogenase: PAB09_01020.
